A KEGG organism pathway
Organism: Pajaroellobacter abortibovis (Prokaryotes > Bacteria > Myxococcota > Pajaroellobacter)
The steps and any description are KEGG's general ones. This genome's genes are matched to them by orthology.

[Reactions]
  L-Leucine <=> 4-Methyl-2-oxopentanoate. L-Leucine + 2-Oxoglutarate <=> 4-Methyl-2-oxopentanoate + L-Glutamate (R01090, EC 2.6.1.42). Catalysed by branched-chain amino acid aminotransferase: BCY86_07285.
  4-Methyl-2-oxopentanoate + Thiamin diphosphate => 3-Methyl-1-hydroxybutyl-ThPP. 4-Methyl-2-oxopentanoate + Thiamin diphosphate <=> 3-Methyl-1-hydroxybutyl-ThPP + CO2 (R07601, EC 1.2.4.4). Catalysed by 2-oxoisovalerate dehydrogenase E1 component subunit alpha: BCY86_02215; 2-oxoisovalerate dehydrogenase E1 component subunit beta: BCY86_02220.
  3-Methyl-1-hydroxybutyl-ThPP + Enzyme N6-(lipoyl)lysine <=> [Dihydrolipoyllysine-residue (2-methylpropanoyl)transferase] S-(3-methylbutanoyl)dihydrolipoyllysine + Thiamin diphosphate (R07602, EC 1.2.4.4). Catalysed by 2-oxoisovalerate dehydrogenase E1 component subunit alpha: BCY86_02215; 2-oxoisovalerate dehydrogenase E1 component subunit beta: BCY86_02220.
  [Dihydrolipoyllysine-residue (2-methylpropanoyl)transferase] S-(3-methylbutanoyl)dihydrolipoyllysine => 3-Methylbutanoyl-CoA + Enzyme N6-(dihydrolipoyl)lysine. 3-Methylbutanoyl-CoA + Enzyme N6-(dihydrolipoyl)lysine <=> CoA + [Dihydrolipoyllysine-residue (2-methylpropanoyl)transferase] S-(3-methylbutanoyl)dihydrolipoyllysine (R04097, EC 2.3.1.168). Catalysed by 2-oxoisovalerate dehydrogenase E2 component (dihydrolipoyl transacylase): BCY86_07165.
  Enzyme N6-(dihydrolipoyl)lysine => Enzyme N6-(lipoyl)lysine. Enzyme N6-(dihydrolipoyl)lysine + NAD+ <=> Enzyme N6-(lipoyl)lysine + NADH + H+ (R07618, EC 1.8.1.4). Catalysed by dihydrolipoyl dehydrogenase: BCY86_01935.
  3-Methyl-2-oxobutanoic acid + Thiamin diphosphate => 2-Methyl-1-hydroxypropyl-ThPP. 3-Methyl-2-oxobutanoic acid + Thiamin diphosphate <=> 2-Methyl-1-hydroxypropyl-ThPP + CO2 (R07599, EC 1.2.4.4). Catalysed by 2-oxoisovalerate dehydrogenase E1 component subunit alpha: BCY86_02215; 2-oxoisovalerate dehydrogenase E1 component subunit beta: BCY86_02220.
  2-Methyl-1-hydroxypropyl-ThPP + Enzyme N6-(lipoyl)lysine <=> [Dihydrolipoyllysine-residue (2-methylpropanoyl)transferase] S-(2-methylpropanoyl)dihydrolipoyllysine + Thiamin diphosphate (R07600, EC 1.2.4.4). Catalysed by 2-oxoisovalerate dehydrogenase E1 component subunit alpha: BCY86_02215; 2-oxoisovalerate dehydrogenase E1 component subunit beta: BCY86_02220.
  (S)-3-Methyl-2-oxopentanoic acid + Thiamin diphosphate => 2-Methyl-1-hydroxybutyl-ThPP. (S)-3-Methyl-2-oxopentanoic acid + Thiamin diphosphate <=> 2-Methyl-1-hydroxybutyl-ThPP + CO2 (R07603, EC 1.2.4.4). Catalysed by 2-oxoisovalerate dehydrogenase E1 component subunit alpha: BCY86_02215; 2-oxoisovalerate dehydrogenase E1 component subunit beta: BCY86_02220.
  Enzyme N6-(lipoyl)lysine + 2-Methyl-1-hydroxybutyl-ThPP => [Dihydrolipoyllysine-residue (2-methylpropanoyl)transferase] S-(2-methylbutanoyl)dihydrolipoyllysine + Thiamin diphosphate. 2-Methyl-1-hydroxybutyl-ThPP + Enzyme N6-(lipoyl)lysine <=> [Dihydrolipoyllysine-residue (2-methylpropanoyl)transferase] S-(2-methylbutanoyl)dihydrolipoyllysine + Thiamin diphosphate (R07604, EC 1.2.4.4). Catalysed by 2-oxoisovalerate dehydrogenase E1 component subunit alpha: BCY86_02215; 2-oxoisovalerate dehydrogenase E1 component subunit beta: BCY86_02220.
  [Dihydrolipoyllysine-residue (2-methylpropanoyl)transferase] S-(2-methylbutanoyl)dihydrolipoyllysine => (S)-2-Methylbutanoyl-CoA + Enzyme N6-(dihydrolipoyl)lysine. (S)-2-Methylbutanoyl-CoA + Enzyme N6-(dihydrolipoyl)lysine <=> CoA + [Dihydrolipoyllysine-residue (2-methylpropanoyl)transferase] S-(2-methylbutanoyl)dihydrolipoyllysine (R03174, EC 2.3.1.168). Catalysed by 2-oxoisovalerate dehydrogenase E2 component (dihydrolipoyl transacylase): BCY86_07165.
  [Dihydrolipoyllysine-residue (2-methylpropanoyl)transferase] S-(2-methylpropanoyl)dihydrolipoyllysine => 2-Methylpropanoyl-CoA + Enzyme N6-(dihydrolipoyl)lysine. 2-Methylpropanoyl-CoA + Enzyme N6-(dihydrolipoyl)lysine <=> CoA + [Dihydrolipoyllysine-residue (2-methylpropanoyl)transferase] S-(2-methylpropanoyl)dihydrolipoyllysine (R02662, EC 2.3.1.168). Catalysed by 2-oxoisovalerate dehydrogenase E2 component (dihydrolipoyl transacylase): BCY86_07165.
  L-Valine <=> 3-Methyl-2-oxobutanoic acid. L-Valine + 2-Oxoglutarate <=> 3-Methyl-2-oxobutanoic acid + L-Glutamate (R01214, EC 2.6.1.42). Catalysed by branched-chain amino acid aminotransferase: BCY86_07285.
  L-Isoleucine <=> (S)-3-Methyl-2-oxopentanoic acid. L-Isoleucine + 2-Oxoglutarate <=> (S)-3-Methyl-2-oxopentanoic acid + L-Glutamate (R02199, EC 2.6.1.42). Catalysed by branched-chain amino acid aminotransferase: BCY86_07285.
  L-3-Aminoisobutanoate <=> (S)-Methylmalonate semialdehyde. L-3-Aminoisobutanoate + 2-Oxoglutarate <=> (S)-Methylmalonate semialdehyde + L-Glutamate (R04188, EC 2.6.1.22). Catalysed by 4-aminobutyrate aminotransferase / (S)-3-amino-2-methylpropionate transaminase / 5-aminovalerate transaminase: BCY86_07160.

The pathway described above: Valine, leucine and isoleucine degradation - Pajaroellobacter abortibovis
KEGG pathway pabo00280
Class: Metabolism > Amino acid metabolism
